Pathway: C5-Branched dibasic acid metabolism - Limosilactobacillus oris
KEGG pathway lor00660
Organism: Limosilactobacillus oris (Prokaryotes > Bacteria > Bacilli > Limosilactobacillus)
Projected from a reference pathway through KEGG orthologs, so not all of it need apply to this organism.
Class: Metabolism > Carbohydrate metabolism

Reactions:
  Pyruvate => (S)-2-Acetolactate. (S)-2-Acetolactate + CO2 <=> 2 Pyruvate (R00226, EC 2.2.1.6). Catalysed by acetolactate synthase I/II/III large subunit: AYI71_13820.
  (S)-2-Acetolactate => (R)-Acetoin. (S)-2-Acetolactate <=> (R)-Acetoin + CO2 (R02948, EC 4.1.1.5). Catalysed by acetolactate decarboxylase: AYI71_07100.
